A KEGG organism pathway
Organism: Haloterrigena turkmenica (Prokaryotes > Archaea > Methanobacteriota > Haloterrigena)
Projected from a reference pathway through KEGG orthologs, so not all of it need apply to this organism.

## Reaction sequence 1 (genes listed for only part of it)
(1) Acetyl-CoA + Oxaloacetate <=> Citrate. Citrate + CoA <=> Acetyl-CoA + H2O + Oxaloacetate (R00351, EC 2.3.3.1, 2.3.3.5). Catalysed by citrate synthase: Htur_3036.
(2) Citrate <=> Isocitrate. Citrate <=> cis-Aconitate + H2O (R01325, EC 4.2.1.3). Catalysed by aconitate hydratase: Htur_1679, Htur_3383. Then: Isocitrate <=> cis-Aconitate + H2O (R01900, EC 4.2.1.3). Catalysed by aconitate hydratase: Htur_1679, Htur_3383. Alternatively: Citrate <=> Isocitrate (R01324, EC 4.2.1.3). Catalysed by aconitate hydratase: Htur_1679, Htur_3383.
(3) Isocitrate => 2-Oxoglutarate. Isocitrate + NADP+ <=> Oxalosuccinate + NADPH + H+ (R01899, EC 1.1.1.42). Catalysed by isocitrate dehydrogenase: Htur_0547. Then: Oxalosuccinate <=> 2-Oxoglutarate + CO2 (R00268, EC 1.1.1.42). Catalysed by isocitrate dehydrogenase: Htur_0547. Alternatively: Isocitrate + NADP+ <=> 2-Oxoglutarate + CO2 + NADPH + H+ (R00267, EC 1.1.1.42). Catalysed by isocitrate dehydrogenase: Htur_0547.
(4) 2-Oxoglutarate + Enzyme N6-(lipoyl)lysine => [Dihydrolipoyllysine-residue succinyltransferase] S-succinyldihydrolipoyllysine. Reaction R00621 then R03316 or R01700. No gene is listed for this step.
(5) [Dihydrolipoyllysine-residue succinyltransferase] S-succinyldihydrolipoyllysine <=> Succinyl-CoA + Enzyme N6-(dihydrolipoyl)lysine. Reaction R02570. No gene is listed for this step.
(6) Enzyme N6-(dihydrolipoyl)lysine <=> Enzyme N6-(lipoyl)lysine. Enzyme N6-(dihydrolipoyl)lysine + NAD+ <=> Enzyme N6-(lipoyl)lysine + NADH + H+ (R07618, EC 1.8.1.4). Catalysed by dihydrolipoyl dehydrogenase: Htur_3594, Htur_4147.
  Alternative to steps 4-5: 2-Oxoglutarate <=> Succinyl-CoA. 2 Reduced ferredoxin + Succinyl-CoA + CO2 + 2 H+ <=> 2 Oxidized ferredoxin + 2-Oxoglutarate + CoA (R01197, EC 1.2.7.11, 1.2.7.3). Catalysed by 2-oxoglutarate/2-oxoacid ferredoxin oxidoreductase subunit alpha: Htur_1986; 2-oxoglutarate/2-oxoacid ferredoxin oxidoreductase subunit beta: Htur_1985.
(7) Succinyl-CoA <=> Succinate. ATP + Succinate + CoA <=> ADP + Orthophosphate + Succinyl-CoA (R00405, EC 6.2.1.5). Catalysed by succinyl-CoA synthetase alpha subunit: Htur_2061; succinyl-CoA synthetase beta subunit: Htur_2062.
(8) Succinate <=> Fumarate. Quinone + Succinate <=> Hydroquinone + Fumarate (R02164, EC 1.3.5.1). Catalysed by succinate dehydrogenase flavoprotein subunit: Htur_0924, Htur_0936; succinate dehydrogenase iron-sulfur subunit: Htur_0935; succinate dehydrogenase cytochrome b subunit: Htur_0933; succinate dehydrogenase membrane anchor subunit: Htur_0934.
(9) Fumarate <=> (S)-Malate. (S)-Malate <=> Fumarate + H2O (R01082, EC 4.2.1.2). Catalysed by fumarate hydratase, class II: Htur_1812.
(10) (S)-Malate <=> Oxaloacetate. (S)-Malate + NAD+ <=> Oxaloacetate + NADH + H+ (R00342, EC 1.1.1.37). Catalysed by malate dehydrogenase: Htur_3728.

## Reaction sequence 2
(1) Pyruvate + Thiamin diphosphate => 2-(alpha-Hydroxyethyl)thiamine diphosphate. Pyruvate + Thiamin diphosphate <=> 2-(alpha-Hydroxyethyl)thiamine diphosphate + CO2 (R00014, EC 1.2.4.1). Catalysed by pyruvate dehydrogenase E1 component subunit alpha: Htur_3008, Htur_3597; pyruvate dehydrogenase E1 component subunit beta: Htur_3596.
(2) 2-(alpha-Hydroxyethyl)thiamine diphosphate + Enzyme N6-(lipoyl)lysine <=> [Dihydrolipoyllysine-residue acetyltransferase] S-acetyldihydrolipoyllysine + Thiamin diphosphate (R03270, EC 1.2.4.1). Catalysed by pyruvate dehydrogenase E1 component subunit alpha: Htur_3008, Htur_3597; pyruvate dehydrogenase E1 component subunit beta: Htur_3596.
(3) [Dihydrolipoyllysine-residue acetyltransferase] S-acetyldihydrolipoyllysine <=> Acetyl-CoA + Enzyme N6-(dihydrolipoyl)lysine. Acetyl-CoA + Enzyme N6-(dihydrolipoyl)lysine <=> CoA + [Dihydrolipoyllysine-residue acetyltransferase] S-acetyldihydrolipoyllysine (R02569, EC 2.3.1.12). Catalysed by pyruvate dehydrogenase E2 component (dihydrolipoyllysine-residue acetyltransferase): Htur_3595.
  Alternative to steps 1-3: Pyruvate => Acetyl-CoA. Pyruvate + CoA + NAD+ <=> Acetyl-CoA + CO2 + NADH + H+ (R00209, EC 1.2.1.104). Catalysed by pyruvate dehydrogenase E1 component subunit alpha: Htur_3008, Htur_3597; pyruvate dehydrogenase E1 component subunit beta: Htur_3596; dihydrolipoyl dehydrogenase: Htur_3594, Htur_4147; pyruvate dehydrogenase E2 component (dihydrolipoyllysine-residue acetyltransferase): Htur_3595. Alternatively: 2 Reduced ferredoxin + Acetyl-CoA + CO2 + 2 H+ <=> 2 Oxidized ferredoxin + Pyruvate + CoA (R01196, EC 1.2.7.1, 1.2.7.11). Catalysed by pyruvate ferredoxin oxidoreductase alpha subunit: Htur_1442; pyruvate ferredoxin oxidoreductase beta subunit: Htur_1443; 2-oxoglutarate/2-oxoacid ferredoxin oxidoreductase subunit alpha: Htur_1986; 2-oxoglutarate/2-oxoacid ferredoxin oxidoreductase subunit beta: Htur_1985.
(4) Enzyme N6-(dihydrolipoyl)lysine <=> Enzyme N6-(lipoyl)lysine. Reaction R07618 (Htur_3594, Htur_4147), as in step 6 of reaction sequence 1.

## Further reactions
  Oxaloacetate => Phosphoenolpyruvate. ATP + Oxaloacetate <=> ADP + Phosphoenolpyruvate + CO2 (R00341, EC 4.1.1.49). Catalysed by phosphoenolpyruvate carboxykinase (ATP): Htur_1510, Htur_4871.

The pathway described above: Citrate cycle (TCA cycle) - Haloterrigena turkmenica
KEGG pathway htu00020
Class: Metabolism > Carbohydrate metabolism

The citrate cycle (TCA cycle, Krebs cycle) is an important aerobic pathway for the final steps of the oxidation of carbohydrates and fatty acids. The cycle starts with acetyl-CoA, the activated form of acetate, derived from glycolysis and pyruvate oxidation for carbohydrates and from beta oxidation of fatty acids. The two-carbon acetyl group in acetyl-CoA is transferred to the four-carbon compound of oxaloacetate to form the six-carbon compound of citrate. In a series of reactions two carbons in citrate are oxidized to CO2 and the reaction pathway supplies NADH for use in the oxidative phosphorylation and other metabolic processes. The pathway also supplies important precursor metabolites including 2-oxoglutarate. At the end of the cycle the remaining four-carbon part is transformed back to oxaloacetate. According to the genome sequence data, many organisms seem to lack genes for the full cycle, but contain genes for specific segments.

## Modules complete in this genome
  Citrate cycle, first carbon oxidation, oxaloacetate => 2-oxoglutarate (M00010)
  Citrate cycle, second carbon oxidation, 2-oxoglutarate => oxaloacetate (M00011)
  Gluconeogenesis, oxaloacetate => fructose-6P (M00003)
  Citrate cycle (TCA cycle, Krebs cycle) (M00009)
  Methylaspartate cycle (M00740)
  Pyruvate oxidation, pyruvate => acetyl-CoA (M00307)
